Organism: Bradyrhizobium frederickii. Proteins placed by automatic annotation (unreviewed entries).

Sub-pathway: heme A from heme O
Step 1 of 1: heme a synthase (EC 1.17.99.9). Genes: ctaA (E4K66_15070, A0A4Y9L560)
  Fe(II)-heme o + 2 A + H2O = Fe(II)-heme a + 2 AH2 [RHEA:63388]

Pathway: heme A biosynthesis (porphyrin-containing compound metabolism) in Bradyrhizobium frederickii.
